Organism: Arabidopsis thaliana
Source: MapMan bin assignment (PLAZA 5.0)

Carotenes (7):
- LUT2 (Lycopene beta/epsilon cyclase protein)
- Z-ISO (15-cis-zeta-carotene isomerase)
- CRTISO (carotenoid isomerase)
- LYC (lycopene cyclase)
- PDS3 (phytoene desaturase 3)
- PSY (PHYTOENE SYNTHASE)
- ZDS (zeta-carotene desaturase)

Xanthophylls (9):
ABA1, ABA4, AT1G28100, BETA-OHASE 1, BETA-OHASE 2, CYP97A3, CYP97B3, LUT1, NPQ1

Apocarotenoids (2):
CCD1 NCED4

MapMan bin: Secondary metabolism > terpenoids > carotenoid biosynthesis
Identifier: 9.1.6
Parent bin: Secondary metabolism > terpenoids
Child terms with annotated genes: Secondary metabolism > terpenoids > carotenoid biosynthesis > carotenes (7); Secondary metabolism > terpenoids > carotenoid biosynthesis > xanthophylls (9); Secondary metabolism > terpenoids > carotenoid biosynthesis > apocarotenoids (2)
